superpathway of pyrimidine deoxyribonucleotides de novo biosynthesis (E. coli)

Organism: Zea mays NC350
Source: MaizeGDB_E2P2_NC350 E2P2 pathway table (computationally predicted pathway/genome database)

Identifier: PWY0-166
Pathway class: Pyrimidine Deoxyribonucleotide De Novo Biosynthesis
Sub-pathways: pyrimidine deoxyribonucleotides de novo biosynthesis II; pyrimidine deoxyribonucleotides de novo biosynthesis I
Evidence in the reference record: experimental

Summary (from the reference record of this pathway):
General background: The de novo biosynthesis of pyrimidine deoxyribonucleotides concerns the conversion and interconversion of the pyrimidine ribonucleotides, i.e. UDP and CDP (compare pyrimidine ribonucleotides interconversion) to their various deoxy derivatives. Pyrimidine deoxyribonucleotides are building stones of the DNA and are involved in many other cellular processes considered of vital importance for plant growth and development [PMID 16669783] [PMID 14977572]. About the pathway: Many of the enzymes involved in this pathway have not yet been characterized in Arabidopsis thaliana or in other plants in general. Insofar the pathway as a whole is not fully supported by the scientific literature. Some of the enzymes such as nucleoside-diphosphate kinases (NDK's) contributing to the depicted pathway may overlap functionally with other similar pathways. The AtNDK-2 participating in the modification of pyrimidine and purine nucleotides [PMID 12506203] [PMID 15465053] has been identified and characterized in Arabidopsis thaliana, however, the full biochemical scope in terms of suitable substrates and involvement in other biosyntheses still awaits further research. It has already been shown that NDK's influence phytochrome mediated growth and developmental processes [PMID 15561724], interact with mitogen-activated protein kinases (MAPKs) to mitigate environmental stress caused by reactive oxygen species (ROS) [PMID 12506203] and are involved in auxin-regulated processes [PMID 15927941]. The bi-functional dihydrofolat reductase (DHFR)/thymidylate synthase (TS) involved in the interconversion of dUMP and dTMP pyrimidines has been identified in Arabidopsis however its biochemically characterization remains to be carried out [PMID 8374616]. One of the enzymes committed to catalyze the first steps in this pathway, the interconversion of pyrimidines such as UDP and CDP to their deoxygenated form, i.e. ribonucleotide reductase (RNR - EC 1.17.4.1) has been found to form a heterodimer consisting of two R1 (large subunit) and two R2 (small subunit) components. The large subunit of RNR is encoded by a single gene in Arabidopsis [PMID 7821432] whereas the small subunit of RNR is encoded by a small gene family of three genes [PMID 16399800]. Both subunits have been isolated and characterized [PMID 17346262] and their molecular function to express ribonucleotide reductase activity demonstrated as a protein complex [PMID 10542051].

Reactions in order:
[pyrimidine deoxyribonucleotides de novo biosynthesis II]
1. formate + CTP + H+ => dCTP + CO2 + H2O (EC 1.1.98.6; RXN0-723)
   no enzyme is linked to this step in the database
2. H+ + H2O + dCTP => ammonium + dUTP (EC 3.5.4.13; DCTP-DEAM-RXN)
   no enzyme is linked to this step in the database
3. formate + UTP + H+ => dUTP + CO2 + H2O (EC 1.1.98.6; RXN0-724)
   no enzyme is linked to this step in the database
4. dUTP + H2O => H+ + dUMP + diphosphate (EC 3.6.1.23, 3.6.1.9; DUTP-PYROP-RXN)
   enzyme: dUTP diphosphatase, encoded by Zm00036ab054070
   follows step 2
5. a 5,10-methylenetetrahydrofolate + dUMP => dTMP + a 7,8-dihydrofolate (EC 2.1.1.45; THYMIDYLATESYN-RXN)
   enzyme: thymidylate synthase, encoded by Zm00036ab027530, Zm00036ab059110, Zm00036ab115970, Zm00036ab174910, Zm00036ab185490, Zm00036ab286730
6. ATP + dTMP => ADP + dTDP (EC 2.7.4.12, 2.7.4.13, 2.7.4.9; DTMPKI-RXN)
   no enzyme is linked to this step in the database
7. ATP + dTDP => ADP + dTTP (EC 2.7.4.6; DTDPKIN-RXN)
   enzyme: nucleoside-diphosphate kinase, encoded by Zm00036ab024120, Zm00036ab084440, Zm00036ab170910, Zm00036ab187980, Zm00036ab306970, Zm00036ab355720, Zm00036ab422480, Zm00036ab422650
8. CDP + a reduced NrdH glutaredoxin-like protein => dCDP + an oxidized NrdH glutaredoxin-like protein + H2O (EC 1.17.4.1; RIBONUCLEOSIDE-DIP-REDUCTII-RXN)
   no enzyme is linked to this step in the database
   follows step 12
9. UDP + a reduced NrdH glutaredoxin-like protein => dUDP + an oxidized NrdH glutaredoxin-like protein + H2O (EC 1.17.4.1; RXN0-722)
   no enzyme is linked to this step in the database
[pyrimidine deoxyribonucleotides de novo biosynthesis I]
10. UDP + a reduced thioredoxin => dUDP + an oxidized thioredoxin + H2O (EC 1.17.4.1; UDPREDUCT-RXN)
   enzyme: ribonucleoside-diphosphate reductase, encoded by Zm00036ab080780, Zm00036ab280430, Zm00036ab289440, Zm00036ab386590, Zm00036ab390840, Zm00036ab426690
11. ATP + dUDP => ADP + dUTP (EC 2.7.4.6; DUDPKIN-RXN)
   no enzyme is linked to this step in the database
12. H2O + CTP => H+ + phosphate + CDP (EC 3.6.1.15; RXN-12195)
   enzyme: nucleoside-triphosphate phosphatase, encoded by Zm00036ab002630, Zm00036ab018920, Zm00036ab042570, Zm00036ab242180, Zm00036ab402630, Zm00036ab402660
13. CDP + a reduced thioredoxin => dCDP + an oxidized thioredoxin + H2O (EC 1.17.4.1; CDPREDUCT-RXN)
   no enzyme is linked to this step in the database
14. ATP + dCDP => ADP + dCTP (EC 2.7.4.6; DCDPKIN-RXN)
   enzyme: nucleoside-diphosphate kinase, encoded by Zm00036ab024120, Zm00036ab084440, Zm00036ab170910, Zm00036ab187980, Zm00036ab306970, Zm00036ab355720, Zm00036ab422480, Zm00036ab422650

Genes (27): Zm00036ab054070, Zm00036ab027530, Zm00036ab059110, Zm00036ab115970, Zm00036ab174910, Zm00036ab185490, Zm00036ab286730, Zm00036ab024120, Zm00036ab084440, Zm00036ab170910, Zm00036ab187980, Zm00036ab306970, Zm00036ab355720, Zm00036ab422480, Zm00036ab422650, Zm00036ab080780, Zm00036ab280430, Zm00036ab289440, Zm00036ab386590, Zm00036ab390840, Zm00036ab426690, Zm00036ab002630, Zm00036ab018920, Zm00036ab042570, Zm00036ab242180, Zm00036ab402630, Zm00036ab402660
